Alanine, aspartate and glutamate metabolism in unclassified Roseburia (metagenomic species pangenome msp_1716)
Subsystem of Gut microbiome atlas model msp_1716, a genome-scale metabolic model of unclassified Roseburia (metagenomic species pangenome msp_1716). It holds 13 reactions.
The model file names no subsystems; reactions are grouped by the subsystem or pathway that their identifiers have in BiGG, VMH, KEGG or MetaCyc, so a group may be only a fragment of its pathway.

1. L-Glutamate:NADP+ oxidoreductase (deaminating), EC 1.4.1.3, 1.4.1.4
   NADPH + NH3 + 2-Oxoglutarate + H+ -> H2O + NADP + L-Glutamate  (cytosol)

2. L-Glutamate:ammonia ligase (ADP-forming), EC 6.3.1.2
   ATP + NH3 + L-Glutamate -> ADP + Phosphate + L-Glutamine + H+  (cytosol)

3. L-Glutamate:NADP+ oxidoreductase (transaminating), EC 1.4.1.13
   NADPH + 2-Oxoglutarate + L-Glutamine + H+ -> NADP + 2 L-Glutamate  (cytosol)

4. L-Aspartate:2-oxoglutarate aminotransferase, EC 2.6.1.1
   2-Oxoglutarate + L-Aspartate <-> L-Glutamate + Oxaloacetate  (cytosol)

5. 4-Aminobutanoate:2-oxoglutarate aminotransferase, EC 2.6.1.19
   2-Oxoglutarate + GABA <-> L-Glutamate + 4-Oxobutanoate  (cytosol)

6. L-Glutamine amidohydrolase, EC 3.5.1.2, 3.5.1.38, 6.3.5.5
   H2O + L-Glutamine -> NH3 + L-Glutamate  (cytosol)

7. L-aspartate:L-glutamine amido-ligase (AMP-forming), EC 6.3.5.4
   H2O + ATP + L-Aspartate + L-Glutamine -> PPi + AMP + L-Glutamate + L-Asparagine  (cytosol)

8. L-Glutamine:D-fructose-6-phosphate aminotransferase (hexose, EC 2.6.1.16
   L-Glutamine + D-fructose-6-phosphate -> L-Glutamate + D-Glucosamine phosphate  (cytosol)

9. L-Aspartic acid:oxygen oxidoreductase (deaminating), EC 1.4.3.2, 1.4.3.16
   H2O + O2 + L-Aspartate -> NH3 + H2O2 + Oxaloacetate  (cytosol)

10. L-Aspartate:ammonia ligase (AMP-forming), EC 6.3.1.1
   ATP + NH3 + L-Aspartate -> PPi + AMP + L-Asparagine  (cytosol)

11. L-Aspartate ammonia-lyase, EC 3.5.1.38, 4.3.1.1
   L-Aspartate -> NH3 + Fumarate  (cytosol)

12. L-Citrulline:L-aspartate ligase (AMP-forming), EC 6.3.4.5
   ATP + L-Aspartate + Citrulline <-> PPi + AMP + L-Argininosuccinate  (cytosol)

13. N-(L-Argininosuccinate) arginie-lyase, EC 4.3.2.1
   L-Argininosuccinate -> L-Arginine + Fumarate  (cytosol)